Organism: Devosia soli. Proteins placed by automatic annotation (unreviewed entries).

Sub-pathway: IMP from 5-formamido-1-(5-phospho-D-ribosyl)imidazole-4-carboxamide
Step 1 of 1: IMP cyclohydrolase (EC 3.5.4.10); phosphoribosylaminoimidazolecarboxamide formyltransferase (EC 2.1.2.3). Genes: purH (VW35_10485, A0A0F5L970)
  IMP + H2O = 5-formamido-1-(5-phospho-D-ribosyl)imidazole-4-carboxamide [RHEA:18445]
  (6R)-10-formyltetrahydrofolate + 5-amino-1-(5-phospho-beta-D-ribosyl)imidazole-4-carboxamide = 5-formamido-1-(5-phospho-D-ribosyl)imidazole-4-carboxamide + (6S)-5,6,7,8-tetrahydrofolate [RHEA:22192]

Sub-pathway: N(1)-(5-phospho-D-ribosyl)glycinamide from 5-phospho-alpha-D-ribose 1-diphosphate
Step 1 of 2: amidophosphoribosyltransferase (EC 2.4.2.14). Genes: purF (VW35_03200, A0A0F5LFU8)
  5-phospho-beta-D-ribosylamine + L-glutamate + diphosphate = 5-phospho-alpha-D-ribose 1-diphosphate + L-glutamine + H2O [RHEA:14905]
Step 2 of 2: phosphoribosylamine--glycine ligase (EC 6.3.4.13). Genes: purD (VW35_17620, A0A0F5L308)
  5-phospho-beta-D-ribosylamine + glycine + ATP = N(1)-(5-phospho-beta-D-ribosyl)glycinamide + ADP + phosphate + H(+) [RHEA:17453]

Sub-pathway: N(2)-formyl-N(1)-(5-phospho-D-ribosyl)glycinamide from N(1)-(5-phospho-D-ribosyl)glycinamide (10-formyl THF route)
Step 1 of 1: phosphoribosylglycinamide formyltransferase 1 (EC 2.1.2.2). Genes: purN (VW35_13395, A0A0F5L908)
  N(1)-(5-phospho-beta-D-ribosyl)glycinamide + (6R)-10-formyltetrahydrofolate = N(2)-formyl-N(1)-(5-phospho-beta-D-ribosyl)glycinamide + (6S)-5,6,7,8-tetrahydrofolate + H(+) [RHEA:15053]

Sub-pathway: 5-amino-1-(5-phospho-D-ribosyl)imidazole from N(2)-formyl-N(1)-(5-phospho-D-ribosyl)glycinamide
Step 1 of 2: phosphoribosylformylglycinamidine synthase (EC 6.3.5.3). Genes: purS (VW35_04965, A0A0F5LC39), purL (VW35_04990, A0A0F5LC45)
  N(2)-formyl-N(1)-(5-phospho-beta-D-ribosyl)glycinamide + L-glutamine + ATP + H2O = 2-formamido-N(1)-(5-O-phospho-beta-D-ribosyl)acetamidine + L-glutamate + ADP + phosphate + H(+) [RHEA:17129]
Step 1 of 2: phosphoribosylformylglycinamidine synthase (EC 6.3.5.3); glutaminase (EC 3.5.1.2). Genes: purQ (VW35_04980, A0A0F5LBX2)
  N(2)-formyl-N(1)-(5-phospho-beta-D-ribosyl)glycinamide + L-glutamine + ATP + H2O = 2-formamido-N(1)-(5-O-phospho-beta-D-ribosyl)acetamidine + L-glutamate + ADP + phosphate + H(+) [RHEA:17129]
  L-glutamine + H2O = L-glutamate + NH4(+) [RHEA:15889]
Step 2 of 2: phosphoribosylformylglycinamidine cyclo-ligase (EC 6.3.3.1). Genes: purM (VW35_13400, A0A0F5L6Y8)
  2-formamido-N(1)-(5-O-phospho-beta-D-ribosyl)acetamidine + ATP = 5-amino-1-(5-phospho-beta-D-ribosyl)imidazole + ADP + phosphate + H(+) [RHEA:23032]

Sub-pathway: 5-amino-1-(5-phospho-D-ribosyl)imidazole-4-carboxylate from 5-amino-1-(5-phospho-D-ribosyl)imidazole (N5-CAIR route)
Step 1 of 2: 5-(carboxyamino)imidazole ribonucleotide synthase (EC 6.3.4.18). Genes: purK (VW35_15530, A0A0F5L497)
  5-amino-1-(5-phospho-beta-D-ribosyl)imidazole + hydrogencarbonate + ATP = 5-carboxyamino-1-(5-phospho-D-ribosyl)imidazole + ADP + phosphate + 2 H(+) [RHEA:19317]
Step 2 of 2: 5-(carboxyamino)imidazole ribonucleotide mutase (EC 5.4.99.18). Genes: purE (VW35_15525, A0A0F5L461)
  5-carboxyamino-1-(5-phospho-D-ribosyl)imidazole + H(+) = 5-amino-1-(5-phospho-D-ribosyl)imidazole-4-carboxylate [RHEA:13193]

Sub-pathway: 5-amino-1-(5-phospho-D-ribosyl)imidazole-4-carboxamide from 5-amino-1-(5-phospho-D-ribosyl)imidazole-4-carboxylate
Step 1 of 2: phosphoribosylaminoimidazolesuccinocarboxamide synthase (EC 6.3.2.6). Genes: purC (VW35_04960, A0A0F5LCC2)
  5-amino-1-(5-phospho-D-ribosyl)imidazole-4-carboxylate + L-aspartate + ATP = (2S)-2-[5-amino-1-(5-phospho-beta-D-ribosyl)imidazole-4-carboxamido]succinate + ADP + phosphate + 2 H(+) [RHEA:22628]
Step 2 of 2: adenylosuccinate lyase (EC 4.3.2.2). Genes: VW35_04930 (A0A0F5LC34)
  (2S)-2-[5-amino-1-(5-phospho-beta-D-ribosyl)imidazole-4-carboxamido]succinate = 5-amino-1-(5-phospho-beta-D-ribosyl)imidazole-4-carboxamide + fumarate [RHEA:23920]
  N(6)-(1,2-dicarboxyethyl)-AMP = fumarate + AMP [RHEA:16853]

Sub-pathway: formate from 10-formyl-5,6,7,8-tetrahydrofolate
Step 1 of 1: formyltetrahydrofolate deformylase (EC 3.5.1.10). Genes: purU (VW35_11540, A0A0F5L7U5)
  (6R)-10-formyltetrahydrofolate + H2O = (6S)-5,6,7,8-tetrahydrofolate + formate + H(+) [RHEA:19833]

Pathway: IMP biosynthesis via de novo pathway (purine metabolism) in Devosia soli.
